NAD(+) biosynthesis in Sphingobacterium alimentarium

Class: Cofactor biosynthesis. Proteins placed by automatic annotation (unreviewed entries).

Sub-pathway: iminoaspartate from L-aspartate (oxidase route)
Step 1 of 1: L-aspartate oxidase (EC 1.4.3.16). Genes: EDC17_102847 (A0A4R3VUV3)
  L-aspartate + O2 = iminosuccinate + H2O2 [RHEA:25876]

Sub-pathway: nicotinate D-ribonucleotide from nicotinate
Step 1 of 1: nicotinate phosphoribosyltransferase (EC 6.3.4.21). Genes: pncB (EDC17_103422, A0A4R3VRC3)
  5-phospho-alpha-D-ribose 1-diphosphate + nicotinate + ATP + H2O = nicotinate beta-D-ribonucleotide + ADP + phosphate + diphosphate [RHEA:36163]

Sub-pathway: quinolinate from iminoaspartate
Step 1 of 1: quinolinate synthase (EC 2.5.1.72). Genes: nadA (EDC17_102848, A0A4R3VWF6)
  iminosuccinate + dihydroxyacetone phosphate = quinolinate + phosphate + 2 H2O + H(+) [RHEA:25888]

Sub-pathway: nicotinate D-ribonucleotide from quinolinate
Step 1 of 1: nicotinate-nucleotide diphosphorylase (carboxylating) (EC 2.4.2.19). Genes: EDC17_104434 (A0A4R3VT02)
  nicotinate beta-D-ribonucleotide + CO2 + diphosphate = quinolinate + 5-phospho-alpha-D-ribose 1-diphosphate + 2 H(+) [RHEA:12733]

Sub-pathway: deamido-NAD(+) from nicotinate D-ribonucleotide
Step 1 of 1: nicotinate-nucleotide adenylyltransferase (EC 2.7.7.18). Genes: nadD (EDC17_102610, A0A4R3VV05)
  nicotinate beta-D-ribonucleotide + ATP + H(+) = deamido-NAD(+) + diphosphate [RHEA:22860]

Sub-pathway: NAD(+) from deamido-NAD(+) (ammonia route)
Step 1 of 1: NAD(+) synthase (EC 6.3.1.5). Genes: EDC17_100652 (A0A4V2VUG7)
  deamido-NAD(+) + NH4(+) + ATP = AMP + diphosphate + NAD(+) + H(+) [RHEA:21188]
